Siroheme biosynthesis in Akanthomyces lecanii

Class: Porphyrin-containing compound metabolism. Proteins placed by automatic annotation (unreviewed entries).

Sub-pathway: sirohydrochlorin from precorrin-2
Step 1 of 1: precorrin-2 dehydrogenase (EC 1.3.1.76). Genes: LLEC1_06459 (A0A179IMZ4)
  precorrin-2 + NAD(+) = sirohydrochlorin + NADH + 2 H(+) [RHEA:15613]
